# Coenzyme metabolism > tetrapyrrol biosynthesis > siroheme biosynthesis

Organism: Carpinus fangiana
Source: MapMan bin assignment (PLAZA 5.0)

Coenzyme metabolism > tetrapyrrol biosynthesis > siroheme biosynthesis > uroporphyrinogen III methyltransferase (2):
Cfa024173 Cfa010722

Coenzyme metabolism > tetrapyrrol biosynthesis > siroheme biosynthesis > sirohydrochlorin ferrochelatase (2):
Cfa007386, Cfa007391

Identifier: 7.12.3
Parent bin: Coenzyme metabolism > tetrapyrrol biosynthesis
Child terms with annotated genes: Coenzyme metabolism > tetrapyrrol biosynthesis > siroheme biosynthesis > uroporphyrinogen III methyltransferase (2); Coenzyme metabolism > tetrapyrrol biosynthesis > siroheme biosynthesis > sirohydrochlorin ferrochelatase (2)
